Pyruvate metabolism - Kwoniella pini
KEGG pathway kpin00620
Organism: Kwoniella pini (Eukaryotes > Fungi > Basidiomycetes > Tremellomycetes)
The steps and any description are KEGG's general ones. This genome's genes are matched to them by orthology.
Class: Metabolism > Carbohydrate metabolism

[Pyruvate oxidation, pyruvate => acetyl-CoA (module M00307, complete in this genome)]
Step 1: Pyruvate + Thiamin diphosphate => 2-(alpha-Hydroxyethyl)thiamine diphosphate. Pyruvate + Thiamin diphosphate <=> 2-(alpha-Hydroxyethyl)thiamine diphosphate + CO2 (R00014, EC 1.2.4.1). Catalysed by pyruvate dehydrogenase E1 component subunit alpha: I206_101349 (30175052); pyruvate dehydrogenase E1 component subunit beta: I206_107822 (30174524).
Step 2: 2-(alpha-Hydroxyethyl)thiamine diphosphate + Enzyme N6-(lipoyl)lysine <=> [Dihydrolipoyllysine-residue acetyltransferase] S-acetyldihydrolipoyllysine + Thiamin diphosphate (R03270, EC 1.2.4.1). Catalysed by pyruvate dehydrogenase E1 component subunit alpha: I206_101349; pyruvate dehydrogenase E1 component subunit beta: I206_107822.
Step 3: [Dihydrolipoyllysine-residue acetyltransferase] S-acetyldihydrolipoyllysine <=> Acetyl-CoA + Enzyme N6-(dihydrolipoyl)lysine. Acetyl-CoA + Enzyme N6-(dihydrolipoyl)lysine <=> CoA + [Dihydrolipoyllysine-residue acetyltransferase] S-acetyldihydrolipoyllysine (R02569, EC 2.3.1.12). Catalysed by pyruvate dehydrogenase E2 component (dihydrolipoyllysine-residue acetyltransferase): I206_104473 (30170372).
* Alternative to steps 1-3: Pyruvate => Acetyl-CoA. Pyruvate + CoA + NAD+ <=> Acetyl-CoA + CO2 + NADH + H+ (R00209, EC 1.2.1.104). Catalysed by pyruvate dehydrogenase E1 component subunit alpha: I206_101349; pyruvate dehydrogenase E1 component subunit beta: I206_107822; dihydrolipoyl dehydrogenase: I206_101606 (30174793); pyruvate dehydrogenase E2 component (dihydrolipoyllysine-residue acetyltransferase): I206_104473.
Step 4: Enzyme N6-(dihydrolipoyl)lysine <=> Enzyme N6-(lipoyl)lysine. Enzyme N6-(dihydrolipoyl)lysine + NAD+ <=> Enzyme N6-(lipoyl)lysine + NADH + H+ (R07618, EC 1.8.1.4). Catalysed by dihydrolipoyl dehydrogenase: I206_101606.

[Further reactions]
* (S)-Malate <=> Pyruvate + CO2. (S)-Malate + NADP+ <=> Pyruvate + CO2 + NADPH + H+ (R00216, EC 1.1.1.40). Catalysed by malate dehydrogenase (oxaloacetate-decarboxylating)(NADP+): I206_105000 (30170908).
* Acetyl phosphate <=> Acetate. ATP + Acetate <=> ADP + Acetyl phosphate (R00315, EC 2.7.2.1). Catalysed by acetate kinase: I206_104908 (30170817).
* Oxaloacetate <=> (S)-Malate. (S)-Malate + NAD+ <=> Oxaloacetate + NADH + H+ (R00342, EC 1.1.1.37). Catalysed by malate dehydrogenase: I206_107630 (30174332), I206_107690 (30174393).
* Phosphoenolpyruvate => Pyruvate. ATP + Pyruvate <=> ADP + Phosphoenolpyruvate (R00200, EC 2.7.1.40). Catalysed by pyruvate kinase: I206_106661 (30175817).
* Acetate <=> Acetyl adenylate. ATP + Acetate <=> Diphosphate + Acetyl adenylate (R00316, EC 6.2.1.1). Catalysed by acetyl-CoA synthetase: I206_106350 (30175521).
* Acetyl adenylate <=> Acetyl-CoA. Acetyl adenylate + CoA <=> AMP + Acetyl-CoA (R00236, EC 6.2.1.1). Catalysed by acetyl-CoA synthetase: I206_106350.
* Acetyl-CoA => Acetoacetyl-CoA. 2 Acetyl-CoA <=> CoA + Acetoacetyl-CoA (R00238, EC 2.3.1.9). Catalysed by acetyl-CoA C-acetyltransferase: I206_102388 (30171104).
* Acetyl-CoA => (R)-2-Hydroxybutane-1,2,4-tricarboxylate. Acetyl-CoA + H2O + 2-Oxoglutarate <=> (R)-2-Hydroxybutane-1,2,4-tricarboxylate + CoA (R00271, EC 2.3.3.14). Catalysed by homocitrate synthase: I206_101644 (30174755).
* Acetyl-CoA => (S)-Malate. (S)-Malate + CoA <=> Acetyl-CoA + H2O + Glyoxylate (R00472, EC 2.3.3.9). Catalysed by malate synthase: I206_101269 (30168422).
* (S)-Malate <=> Pyruvate. (S)-Malate + NAD+ <=> Pyruvate + CO2 + NADH + H+ (R00214, EC 1.1.1.38). Catalysed by malate dehydrogenase (oxaloacetate-decarboxylating): I206_105996 (30173188), I206_107247 (30173577).
* Pyruvate => Oxaloacetate. ATP + Pyruvate + HCO3- <=> ADP + Orthophosphate + Oxaloacetate (R00344, EC 6.4.1.1). Catalysed by pyruvate carboxylase: I206_107010 (30173816).
* Acetyl-CoA => Malonyl-CoA. ATP + Acetyl-CoA + HCO3- <=> ADP + Orthophosphate + Malonyl-CoA (R00742, EC 6.4.1.2). Catalysed by acetyl-CoA carboxylase / biotin carboxylase 1: I206_106906 (30173918).
* Acetyl-CoA => alpha-Isopropylmalate. alpha-Isopropylmalate + CoA <=> Acetyl-CoA + 3-Methyl-2-oxobutanoic acid + H2O (R01213, EC 2.3.3.13). Catalysed by 2-isopropylmalate synthase: I206_102855 (30171576).
* (R)-Lactate => Pyruvate. (R)-Lactate + 2 Ferricytochrome c <=> Pyruvate + 2 Ferrocytochrome c + 2 H+ (R00197, EC 1.1.2.4). Catalysed by D-lactate dehydrogenase (cytochrome): I206_102961 (30171682), I206_107350 (30174046).
* Pyruvate => (R)-Lactate. Pyruvate + (R)-2-Hydroxyglutarate <=> (R)-Lactate + 2-Oxoglutarate (R11593, EC 1.1.99.40). Catalysed by (R)-2-hydroxyglutarate---pyruvate transhydrogenase: I206_107346 (30174042).
* Oxaloacetate <=> Phosphoenolpyruvate. ATP + Oxaloacetate <=> ADP + Phosphoenolpyruvate + CO2 (R00341, EC 4.1.1.49). Catalysed by phosphoenolpyruvate carboxykinase (ATP): I206_105955 (30173147).
* Phosphoenolpyruvate => Pyruvate. Nucleoside triphosphate + Pyruvate <=> NDP + Phosphoenolpyruvate (R02320, EC 2.7.1.40). Catalysed by pyruvate kinase: I206_106661.
* (S)-Malate <=> Fumarate. (S)-Malate <=> Fumarate + H2O (R01082, EC 4.2.1.2). Catalysed by fumarate hydratase, class II: I206_102709 (30171432).
* (S)-Lactate => Pyruvate. (S)-Lactate + 2 Ferricytochrome c <=> Pyruvate + 2 Ferrocytochrome c + 2 H+ (R00196, EC 1.1.2.3). Catalysed by L-lactate dehydrogenase (cytochrome): I206_103511 (30169854), I206_102956 (30171677), I206_104418 (30172370), I206_103760 (30176078).
* Ethanol <=> Acetaldehyde. Ethanol + NADP+ <=> Acetaldehyde + NADPH + H+ (R00746, EC 1.1.1.2). Catalysed by alcohol dehydrogenase (NADP+): I206_104897 (30170806), I206_102385 (30171101), I206_102416 (30171132), I206_101781 (30174616), I206_106772 (30175709).
* Acetaldehyde <=> Acetate. Acetaldehyde + NAD+ + H2O <=> Acetate + NADH + H+ (R00710, EC 1.2.1.3). Catalysed by aldehyde dehydrogenase (NAD+): I206_104517 (30170417), I206_107240 (30173584), I206_106741 (30175740); aldehyde dehydrogenase family 7 member A1: I206_106391 (30175564).
* Ethanol <=> Acetaldehyde. Ethanol + NAD+ <=> Acetaldehyde + NADH + H+ (R00754, EC 1.1.1.1). Catalysed by S-(hydroxymethyl)glutathione dehydrogenase / alcohol dehydrogenase: I206_103008 (30170355); alcohol dehydrogenase, propanol-preferring: I206_105256 (30172204), I206_104317 (30172474).
* (R)-S-Lactoylglutathione => (R)-Lactate. (R)-S-Lactoylglutathione + H2O <=> Glutathione + (R)-Lactate (R01736, EC 3.1.2.6). Catalysed by hydroxyacylglutathione hydrolase: I206_104762 (30170669).
* (R)-Lactaldehyde <=> Methylglyoxal. (R)-Lactaldehyde + NAD+ <=> Methylglyoxal + NADH + H+ (R02527, EC 1.1.1.79). Catalysed by glyoxylate/hydroxypyruvate reductase: I206_100403 (30169291).
* (R)-S-Lactoylglutathione <=> Methylglyoxal. (R)-S-Lactoylglutathione <=> Glutathione + Methylglyoxal (R02530, EC 4.4.1.5). Catalysed by lactoylglutathione lyase: I206_105961 (30173153).

[Modules complete in this genome]
* Pyruvate oxidation, pyruvate => acetyl-CoA (M00307)
